CTP biosynthesis via de novo pathway in Ustilaginoidea virens

Class: Pyrimidine metabolism. Proteins placed by automatic annotation (unreviewed entries).

Sub-pathway: CTP from UDP
Step 2 of 2: CTP synthase (glutamine hydrolyzing) (EC 6.3.4.2). Genes: UV8b_02405 (A0A1B5KX04)
  UTP + L-glutamine + ATP + H2O = CTP + L-glutamate + ADP + phosphate + 2 H(+) [RHEA:26426]
